Hydrolases: glycosylases (EC 3.2) in the metabolic network rhea_STAAN of Staphylococcus aureus (strain N315)

- adenosylhomocysteine nucleosidase: S-adenosyl-L-homocysteine + H2O <=> S-(5-deoxy-D-ribos-5-yl)-L-homocysteine + adenine [generic compartment 1]. Genes: SA1427. EC 3.2.2.9
- 6-phospho-beta-galactosidase: alpha-D-galactose 6-phosphate + an alcohol <=> a 6-phospho-beta-D-galactoside + H2O [generic compartment 1]. Genes: SA1991. EC 3.2.1.85
- adenosylhomocysteine nucleosidase: S-methyl-5'-thioadenosine + H2O <=> adenine + 5-(methylsulfanyl)-D-ribose [generic compartment 1]. Genes: SA1427. EC 3.2.2.9
- adenosylhomocysteine nucleosidase: 5'-deoxyadenosine + H2O <=> 5-deoxy-D-ribose + adenine [generic compartment 1]. Genes: SA1427. EC 3.2.2.9
- mannosyl-glycoprotein endo-beta-N-acetylglucosaminidase: N(4)-(N-acetyl-beta-D-glucosaminyl)-L-asparaginyl-[protein] + an oligosaccharide-(1->3)-[oligosaccharide-(1->6)]-beta-D-Man-(1->4)-D-GlcNAc <=> an N(4)-(oligosaccharide-(1->3)-[oligosaccharide-(1->6)]-beta-D-Man-(1->4)-beta-D-GlcNAc-(1->4)-alpha-D-GlcNAc)-L-asparaginyl-[protein] + H2O [generic compartment 1]. Genes: SA0905. EC 3.2.1.96
